# Glycosphingolipid biosynthesis - ganglio series - Antrostomus carolinensis (chuck-will's-widow)
KEGG pathway acar00604
Organism: Antrostomus carolinensis (chuck-will's-widow) (Eukaryotes > Animals > Birds > other Neoaves)
Genes are placed on KEGG's reference pathway by orthology. The organism may not use every step.
Only part of this genome's gene assignments is listed here.
Class: Metabolism > Glycan biosynthesis and metabolism

Glycosphingolipid biosynthesis, ganglio series, LacCer => GT3 (module M00069, complete in this genome):
(1) Lactosylceramide => GM3. CMP-N-acetylneuraminate + Lactosylceramide <=> CMP + GM3 (R05937, EC 2.4.3.9). Catalysed by lactosylceramide alpha-2,3-sialyltransferase (sialyltransferase 9): ST3GAL5 (104525908).
(2) GM3 => GD3. CMP-N-acetylneuraminate + GM3 <=> CMP + GD3 (R05940, EC 2.4.3.8). Catalysed by alpha-N-acetylneuraminate alpha-2,8-sialyltransferase (sialyltransferase 8A): ST8SIA1 (104521623).
(3) GD3 => GT3. CMP-N-acetylneuraminate + GD3 <=> CMP + GT3 (R05947, EC 2.4.3.8). Catalysed by alpha-N-acetyl-neuraminate alpha-2,8-sialyltransferase (sialyltransferase 8E): 104525647; alpha-N-acetylneuraminate alpha-2,8-sialyltransferase (sialyltransferase 8A): ST8SIA1.

Further reactions:
- Asialo-GM1 => GM1b. CMP-N-acetylneuraminate + Asialo-GM1 <=> CMP + GM1b (R05957, EC 2.4.3.2). Catalysed by beta-galactoside alpha-2,3-sialyltransferase (sialyltransferase 4A): ST3GAL1 (104526830).
- GM1b => GD1c. CMP-N-acetylneuraminate + GM1b <=> CMP + GD1c (R05958). Catalysed by alpha-N-acetyl-neuraminate alpha-2,8-sialyltransferase (sialyltransferase 8E): 104525647.
- GM1b => GD1a. CMP-N-acetylneuraminate + GM1b <=> CMP + GD1a (R05959, EC 2.4.3.7). Catalysed by N-acetylgalactosaminide alpha-2,6-sialyltransferase (sialyltransferase 7C): ST6GALNAC3 (104531278); N-acetylgalactosaminide alpha-2,6-sialyltransferase (sialyltransferase 7E): ST6GALNAC5 (104523968).
- GM1 => GD1a. CMP-N-acetylneuraminate + GM1 <=> CMP + GD1a (R05942, EC 2.4.3.2). Catalysed by beta-galactoside alpha-2,3-sialyltransferase (sialyltransferase 4A): ST3GAL1.
- GD1a => GT1a. CMP-N-acetylneuraminate + GD1a <=> CMP + GT1a (R05943, EC 2.4.3.-). Catalysed by alpha-N-acetyl-neuraminate alpha-2,8-sialyltransferase (sialyltransferase 8E): 104525647.
- GM1 => GM2. GM1 + H2O <=> GM2 + D-Galactose (R06010, EC 3.2.1.23). Catalysed by beta-galactosidase: 104531167.
- GM2 => GM3. GM2 + H2O <=> GM3 + N-Acetyl-D-galactosamine (R06004, EC 3.2.1.52). Catalysed by hexosaminidase: 104520696, HEXB (104526474).
- GD1b => GT1b. CMP-N-acetylneuraminate + GD1b <=> CMP + GT1b (R05949, EC 2.4.3.2). Catalysed by beta-galactoside alpha-2,3-sialyltransferase (sialyltransferase 4A): ST3GAL1.
- GT1b => GQ1b. CMP-N-acetylneuraminate + GT1b <=> CMP + GQ1b (R05950, EC 2.4.99.-). Catalysed by alpha-N-acetyl-neuraminate alpha-2,8-sialyltransferase (sialyltransferase 8E): 104525647.

Other genes on the map:
- SLC33A1 (104517562): MFS transporter, PAT family, solute carrier family 33 (acetyl-CoA transportor), member 1 [K03372; EC 2.3.1.-]

Modules complete in this genome:
- Glycosphingolipid biosynthesis, ganglio series, LacCer => GT3 (M00069)
